Cell cycle organisation > mitosis and meiosis > sister chromatid separation > cohesin loading > SCC2-SCC4 adherin complex > adherin (SCC2)
Arabidopsis thaliana, MapMan bin assignment (PLAZA 5.0)

Identifier: 13.3.4.2.1.1
Parent bin: Cell cycle organisation > mitosis and meiosis > sister chromatid separation > cohesin loading > SCC2-SCC4 adherin complex

Genes assigned to this bin (1):
- EMB2773 (PHD finger family protein)
